Dimethylallyl diphosphate biosynthesis in Chryseobacterium panacisoli

Class: Isoprenoid biosynthesis. Proteins placed by automatic annotation (unreviewed entries).

Other members. Genes: FW781_13970 (A0A5D8ZKB1)
